A KEGG organism pathway
Organism: Aquella oligotrophica (Prokaryotes > Bacteria > Betaproteobacteria > Aquella)
Genes are placed on KEGG's reference pathway by orthology. The organism may not use every step.

## Reaction sequence 1 (genes listed for only part of it)
1. GTP => 2,5-Diamino-6-(5-phospho-D-ribosylamino)pyrimidin-4(3H)-one. GTP + 4 H2O <=> Formate + 2,5-Diamino-6-(5-phospho-D-ribosylamino)pyrimidin-4(3H)-one + 2 Orthophosphate (R00425, EC 3.5.4.25). Catalysed by 3,4-dihydroxy 2-butanone 4-phosphate synthase / GTP cyclohydrolase II: CUN60_07910.
2. 2,5-Diamino-6-(5-phospho-D-ribosylamino)pyrimidin-4(3H)-one => 5-Amino-6-(5'-phosphoribosylamino)uracil. 2,5-Diamino-6-(5-phospho-D-ribosylamino)pyrimidin-4(3H)-one + H2O <=> 5-Amino-6-(5'-phosphoribosylamino)uracil + Ammonia (R03459, EC 3.5.4.26). Catalysed by diaminohydroxyphosphoribosylaminopyrimidine deaminase / 5-amino-6-(5-phosphoribosylamino)uracil reductase: ribD (CUN60_07935).
3. 5-Amino-6-(5'-phosphoribosylamino)uracil => 5-Amino-6-(5'-phospho-D-ribitylamino)uracil. 5-Amino-6-(5'-phospho-D-ribitylamino)uracil + NADP+ <=> 5-Amino-6-(5'-phosphoribosylamino)uracil + NADPH + H+ (R03458, EC 1.1.1.193). Catalysed by diaminohydroxyphosphoribosylaminopyrimidine deaminase / 5-amino-6-(5-phosphoribosylamino)uracil reductase: ribD.
4. 5-Amino-6-(5'-phospho-D-ribitylamino)uracil => 5-Amino-6-(1-D-ribitylamino)uracil. Reaction R07280. No gene is listed for this step.
5. New starting compound: D-Ribulose 5-phosphate => L-3,4-Dihydroxybutan-2-one 4-phosphate. D-Ribulose 5-phosphate <=> L-3,4-Dihydroxybutan-2-one 4-phosphate + Formate (R07281, EC 4.1.99.12). Catalysed by 3,4-dihydroxy 2-butanone 4-phosphate synthase / GTP cyclohydrolase II: CUN60_07910.
6. 5-Amino-6-(1-D-ribitylamino)uracil + L-3,4-Dihydroxybutan-2-one 4-phosphate => 6,7-Dimethyl-8-(D-ribityl)lumazine. 5-Amino-6-(1-D-ribitylamino)uracil + L-3,4-Dihydroxybutan-2-one 4-phosphate <=> 6,7-Dimethyl-8-(D-ribityl)lumazine + 2 H2O + Orthophosphate (R04457, EC 2.5.1.78). Catalysed by 6,7-dimethyl-8-ribityllumazine synthase: CUN60_07905.
7. 6,7-Dimethyl-8-(D-ribityl)lumazine => Riboflavin. 2 6,7-Dimethyl-8-(D-ribityl)lumazine <=> Riboflavin + 5-Amino-6-(1-D-ribitylamino)uracil (R00066, EC 2.5.1.9). Catalysed by riboflavin synthase: CUN60_07915.
8. Riboflavin => FMN. ATP + Riboflavin <=> ADP + FMN (R00549, EC 2.7.1.26). Catalysed by riboflavin kinase / FMN adenylyltransferase: ribF (CUN60_12080).
9. FMN => FAD. ATP + FMN <=> Diphosphate + FAD (R00161, EC 2.7.7.2). Catalysed by riboflavin kinase / FMN adenylyltransferase: ribF.

## Further reactions
* Dimethylallyl phosphate + Reduced FMN => Prenylated FMNH2. Dimethylallyl phosphate + Reduced FMN <=> Prenylated FMNH2 + Orthophosphate (R11225, EC 2.5.1.129). Catalysed by flavin prenyltransferase: CUN60_09195.
* Dimethylallyl diphosphate => Dimethylallyl phosphate. Dimethylallyl diphosphate + H2O <=> Dimethylallyl phosphate + Orthophosphate (R12896, EC 3.6.1.-). Catalysed by ADP-ribose diphosphatase: CUN60_07380.
* Prenol => Dimethylallyl phosphate. Prenol + ATP <=> Dimethylallyl phosphate + ADP (R12897, EC 2.7.1.-). Catalysed by hydroxyethylthiazole kinase: CUN60_11805.

## Compounds on the reference map, across all species
FAD; GTP; FMN; D-Ribulose 5-phosphate; Dimethylallyl diphosphate; Riboflavin; Ribitol; Reduced riboflavin; 5-Amino-6-(5'-phosphoribosylamino)uracil; 2,5-Diamino-6-(5-phospho-D-ribosylamino)pyrimidin-4(3H)-one; FADH2; Prenol; Lumichrome; Reduced FMN; Dimethylbenzimidazole; 6,7-Dimethyl-8-(D-ribityl)lumazine; 5-Amino-6-(5'-phospho-D-ribitylamino)uracil; 5-Amino-6-(1-D-ribitylamino)uracil; 7-Hydroxy-6-methyl-8-ribityllumazine; L-3,4-Dihydroxybutan-2-one 4-phosphate; 2-Amino-5-formylamino-6-(5-phospho-D-ribosylamino)pyrimidin-4(3H)-one; 2,5-Diamino-6-(5-phospho-D-ribitylamino)pyrimidin-4(3H)-one; Dimethylallyl phosphate; Prenylated FMNH2

Name of this pathway: Riboflavin metabolism - Aquella oligotrophica
KEGG pathway nba00740
Class: Metabolism > Metabolism of cofactors and vitamins

## Related pathways
* Pentose phosphate pathway; Pentose and glucuronate interconversions; Purine metabolism; Porphyrin metabolism; Terpenoid backbone biosynthesis
